Regulon: OB03G42170 targets
Species: Oryza brachyantha
Database: PlantRegMap
Method: promoter motif matches that lie in conserved elements or pass the FunTFBS conservation filter

Targets with a functional binding site (FunTFBS) (7):
OB01G26660 OB03G15300 OB01G50810 OB02G29500 OB10G24350 OB05G10180 OB10G25730

Targets with a motif in a conserved element (109):
OB03G13340, OB02G15640, EPlOBRG00000000064, OB08G29150, OB08G21630, OB11G21090, OB01G12690, OB09G16660, OB04G29650, OB02G33650, EPlOBRG00000000924, OB01G12670, OB12G24110, OB05G26740, OB02G15010, OB05G17880, OB02G28800, OB01G15180, OB01G38780, OB02G12820, OB01G53340, OB01G33640, OB12G13750, OB02G12340, OB04G27260,
OB01G41960, OB05G27730, OB09G15370, OB10G15610, OB02G31640, OB02G30540, OB02G16700, OB08G14050, OB07G26330, OB06G12030, OB03G38490, OB05G35520, OB02G21040, OB02G42640, OB02G14110, OB10G23440, OB02G16710, OB01G39580, OB03G25470, OB03G11900, EPlOBRG00000000035, OB03G31580, OB02G41000, OB07G32080, OB06G11970,
OB01G31560, OB05G34040, EPlOBRG00000002008, OB04G24400, OB08G11690, OB02G19420, OB06G23120, EPlOBRG00000002084, EPlOBRG00000002062, OB03G12440, OB01G22390, OB08G11480, OB06G12630, EPlOBRG00000002127, OB06G18700, OB02G33940, OB07G15360, OB12G13810, OB03G21520, OB03G37210, OB05G14290, OB03G38530, EPlOBRG00000000421, OB02G40260, OB05G28200,
OB01G46240, OB01G22760, OB03G17690, OB02G34560, OB01G46250, OB05G14520, OB04G29290, EPlOBRG00000001295, OB01G51040, OB09G17990, OB03G41220, OB07G19350, EPlOBRG00000000569, OB04G29620, OB03G22900, OB01G26180, EPlOBRG00000002100, OB07G25660, OB04G32940, OB03G45940, EPlOBRG00000002073, OB04G24120, EPlOBRG00000001469, OB11G25120, OB08G21680,
OB06G17470, OB01G49000, OB05G32980, EPlOBRG00000000707, OB06G28000, OB05G16370, EPlOBRG00000001089, OB09G19530, OB02G39120
